Organism: Hanseniaspora guilliermondii. Proteins placed by automatic annotation (unreviewed entries).

Member. Genes: HGUI_00229 (A0A1L0CH16)
  ATP + H2O = ADP + phosphate + H(+) [RHEA:13065]
Other members. Genes: MEF1 (HGUI_01479, A0A1L0CWS1)

Pathway: polypeptide chain elongation (protein biosynthesis) in Hanseniaspora guilliermondii.
